One subsystem of 1944636.3 (emmamglass/ProbioticsAndWomensHealth), a genome-scale metabolic model of Parabacteroides provencensis: 23 reactions and 45 genes.
The model file names no subsystems; reactions are grouped by the subsystem or pathway that their identifiers have in BiGG, VMH, KEGG or MetaCyc, so a group may be only a fragment of its pathway.
The model names genes by KEGG entries, such as pdi:BDI_0690. These are probably homologs, not this organism's own genes.

1. Enzyme N6-(Dihydrolipoyl)Lysine:Nad+ Oxidoreductase; Dihydrolipoyl Dehydrogenase, EC 1.8.1.4
   NAD + Dihydrolipoamide-E ⇌ Enzyme N6-(lipoyl)lysine + NADH + H+  (cytosol)
   Genes: pdi:BDI_0690 or psyh:D0S48_01245 or pdi:BDI_3052

2. Aldose 1-epimerase, EC 5.1.3.3
   D-Glucose ⇌ beta-D-Glucose  (cytosol)
   Genes: parc:CI960_01890 or bfb:VU15_20315 or synp:Syn7502_02178 or pdi:BDI_1664

3. Glucokinase, EC 2.7.1.1, 2.7.1.2
   ATP + beta-D-Glucose ⇌ beta-D-Glucose 6-phosphate + ADP + H+  (cytosol)
   Genes: bmet:BMMGA3_11670 or myl:C3E77_01360 or parc:CI960_05545 or pdi:BDI_3589

4. Glucose-6-Phosphate Isomerase, EC 5.1.3.15, 5.3.1.9
   D-glucose-6-phosphate ⇌ beta-D-Glucose 6-phosphate  (cytosol)
   Genes: pdi:BDI_0148

5. Glucose-6-Phosphate Isomerase, EC 5.3.1.9
   beta-D-Glucose 6-phosphate ⇌ D-fructose-6-phosphate  (cytosol)
   Genes: pdi:BDI_0148

6. 2-Phospho-D-glycerate 2,3-phosphomutase, EC 5.4.2.1, 5.4.2.11, 5.4.2.12
   3-Phosphoglycerate ⇌ 2-Phospho-D-glycerate  (cytosol)
   Genes: pdi:BDI_0596 or pdi:BDI_2656 or noz:DMB37_07705 or parc:CI960_04715

7. 14-3-2-protein, EC 4.2.1.11
   2-Phospho-D-glycerate ⇌ H2O + Phosphoenolpyruvate  (cytosol)
   Genes: pdi:BDI_2351

8. ATP:oxaloacetate carboxy-lyase (transphosphorylating), EC 4.1.1.49
   ATP + Oxaloacetate ⇌ ADP + CO2 + Phosphoenolpyruvate  (cytosol)
   Genes: bth:BT_2790

9. ATP:pyruvate 2-O-phosphotransferase, EC 2.7.1.40
   ADP + Phosphoenolpyruvate + H+ ⇌ ATP + Pyruvate  (cytosol)
   Genes: pdi:BDI_3302

10. pyruvate synthase, EC 1.2.7.-, 1.2.7.1
   CoA + Pyruvate + 2 Oxidizedferredoxin ⇌ CO2 + Acetyl-CoA + H+ + 2 Reducedferredoxin  (cytosol)
   Genes: dpi:BN4_10594 or pdi:BDI_2806 or pdi:BDI_2807 or parc:CI960_05425 or pdi:BDI_1392 or pdi:BDI_1391 or salq:SYNTR_1281

11. Acetate--Coa Ligase (Adp-Forming), EC 6.2.1.13
   ATP + CoA + Acetate ⇌ ADP + Phosphate + Acetyl-CoA  (cytosol)
   Genes: pyc:TQ32_03300

12. pyruvate dehydrogenase E1 component alpha subunit, EC 1.2.4.1, 2.2.1.6, 4.1.1.1
   Pyruvate + TPP + H+ → CO2 + 2-Hydroxyethyl-ThPP  (cytosol)
   Genes: pdi:BDI_2071 or pdi:BDI_2072

13. Phosphoglucomutase, EC 5.4.2.2, 5.4.2.5
   Glucose-1-phosphate ⇌ D-glucose-6-phosphate  (cytosol)
   Genes: parc:CI960_16915 or salx:SALLE_v1c03860

14. Acetyl-Coa Synthetase, EC 6.2.1.1
   ATP + CoA + Acetate → PPi + AMP + Acetyl-CoA + H+  (cytosol)
   Genes: pdi:BDI_2255 or rch:RUM_09930

15. 3-PGK, EC 2.7.2.3
   ATP + 3-Phosphoglycerate ⇌ ADP + 1,3-Bisphospho-D-glycerate  (cytosol)
   Genes: pdi:BDI_0672

16. 3-phosphoglyceraldehyde dehydrogenase, EC 1.2.1.12, 1.2.1.59
   NAD + Phosphate + Glyceraldehyde3-phosphate ⇌ NADH + H+ + 1,3-Bisphospho-D-glycerate  (cytosol)
   Genes: pdi:BDI_0287

17. Alpha-D-Glucose-1-Phosphate Phosphohydrolase, EC 3.1.3.10
   H2O + Glucose-1-phosphate → Phosphate + ALPHA-D-GLUCOSE  (cytosol)
   Genes: pdi:BDI_1644 or mtt:Ftrac_1436

18. ATP:alpha-D-glucose 6-phosphotransferase, EC 2.7.1.1, 2.7.1.2
   ATP + ALPHA-D-GLUCOSE ⇌ 6-O-phosphonato-alpha-D-glucopyranose + ADP + H+  (cytosol)
   Genes: bmet:BMMGA3_11670 or myl:C3E77_01360 or parc:CI960_05545 or pdi:BDI_3589

19. RXN-6182, EC 5.3.1.9
   6-O-phosphonato-alpha-D-glucopyranose ⇌ 6-O-phosphonato-beta-D-fructofuranose  (cytosol)
   Genes: pdi:BDI_0148

20. D-fructose 1,6-diphosphatase, EC 3.1.3.11
   1,6-di-O-phosphonato-beta-D-fructofuranose + H2O ⇌ Phosphate + 6-O-phosphonato-beta-D-fructofuranose  (cytosol)
   Genes: parc:CI960_01510

21. 6-phosphofructokinase, EC 2.7.1.11
   ATP + 6-O-phosphonato-beta-D-fructofuranose ⇌ ADP + H+ + 1,6-di-O-phosphonato-beta-D-fructofuranose  (cytosol)
   Genes: pdi:BDI_3741 or pdi:BDI_2830

22. 1,6-Diphosphofructose aldolase, EC 4.1.2.13
   1,6-di-O-phosphonato-beta-D-fructofuranose ⇌ Glycerone-phosphate + Glyceraldehyde3-phosphate  (cytosol)
   Genes: parc:CI960_11645 or msd:MYSTI_03261 or pdi:BDI_1944

23. Triosephosphate Isomerase, EC 5.3.1.1
   Glyceraldehyde3-phosphate ⇌ Glycerone-phosphate  (cytosol)
   Genes: pdi:BDI_2695 or peo:AS203_08950

Subsystem: Glycolysis / Gluconeogenesis